Carbohydrate-active enzymes of one genome, by CAZy family (JGI protein ids).
Glycoside Hydrolases (GH) in 146 proteins; GlycosylTransferases (GT) in 95 proteins; Polysaccharide Lyases (PL) in 6 proteins; Carbohydrate Esterases (CE) in 10 proteins; Auxiliary Activitys (AA) in 50 proteins; Carbohydrate-Binding Modules (CBM) in 49 proteins

GH2
  1061691
GH3
  1060047
  1273131
  883159
  1061203
GH5
  879358
  335187
  1082649
  1285255
  1076753
  502507
  1061016
  1033082
  132385
  1138936
  319037
  148446
  1273309
  940561
  882588
  132386
  934282
  1033112
GH9
  1268968
GH12
  1286179
GH13
  1276010
  1191923
  1243088
  1210631
  1175415
GH13+CBM20
  967665
GH13+GH133
  953646
GH13+GT5
  940392
GH15
  966615
  454943
GH15+CBM20
  1191985
  1255278
GH16
  486467
  1111733
  900979
  58504
  942212
  954421
  104543
  1071465
  245955
  1077226
  1079121
  894138
  1208374
  1068191
  1080623
  961652
  862859
  919627
  1163618
  1204354
  458681
  844949
  1227333
  245997
  1081163
  1222362
  1131166
  1105566
  844690
  1279338
  1196140
GH17
  1280127
  892830
  938384
  884060
  352658
GH18
  1256832
  488211
  882437
  85011
  978598
  875489
  1108213
  874984
  888545
  420438
  178846
  963644
  256470
  1060667
GH20
  492259
GH23
  953199
GH25
  591021
GH27
  1287144
  383020
  1274038
  994942
  1219618
GH30
  86570
  1063389
GH31
  1063906
  600179
  968759
  968692
GH35
  502036
GH37
  491816
  948316
GH38
  960174
GH45
  1255419
GH47
  1195626
  598762
  984542
  221437
  1258513
  1157442
  1061943
GH51
  887426
GH55
  1182362
GH63
  874401
GH71
  878580
GH72+CBM43
  942466
GH79
  1232598
  1077493
  1137106
  1059943
GH85
  976035
GH88
  934654
  934667
  934645
  934660
GH92
  880335
  995035
GH95
  955975
GH125
  875461
GH128
  936817
GH131
  1234943
GH152
  1057771
GH195
  1063051
GHnc
  1064882
  1274731
  1086679
  953501
  1184030
  1011110
  1077543
  1220189
GT1
  934725
  1128234
  1061527
  877756
GT2
  952720
  673297
  1199131
  1100363
  979829
  952148
  437543
  958918
  944814
  1260644
  1195482
  1003404
  1072871
  1253620
  964669
  976380
  120407
GT3
  1083641
  111455
GT4
  1062383
  1070717
  934891
  934350
GT8
  393616
  943100
GT15
  1120297
  1010691
  313166
  967850
  313054
  290048
  972095
GT17
  964304
GT20
  996881
  950379
  948554
  992065
  1139782
GT21
  1221951
GT22
  958520
  972324
  303621
GT24
  950427
GT31
  876873
GT32
  204734
GT33
  1222513
GT35
  1232751
  1179500
GT39
  954649
  938880
  932091
GT48
  940601
  934071
GT49
  964363
GT50
  939445
GT57
  1195706
  493941
GT58
  934688
GT59
  944141
GT66
  1013108
  990507
GT69
  952757
  1170142
  1014631
  1289038
  960953
  1124100
  1014596
  968399
  932810
  1273466
  921218
GT76
  1060293
GT90
  890461
  978521
  955899
  1072396
  894798
  896830
GTnc
  1269250
  966902
  884888
  1076820
  1061804
  1062881
  918945
  982514
  1061329
  982351
  882012
PL8
  943433
PL14
  873981
  963676
PL35
  397599
PL38
  933226
  942955
CE4
  944219
  1060616
  875158
  1182750
CE9
  1187543
  472864
CE16
  1020665
  1117929
  1140750
CEnc
  1069639
AA1
  1140768
  1062082
  4229
  1010099
  1068239
  898469
  28365
  1060156
  1083561
  1217209
  4272
AA2
  116844
AA3
  1084290
  157139
  1284893
  1076785
  1068808
  977986
  879265
  989797
  1081185
  517615
  967148
  983675
  983490
  886826
  1076073
  983507
AA5
  955939
  1072587
  1073578
  1073581
  916662
  1073579
  952661
  32357
  961664
  939468
AA6
  894954
  982098
AA7
  1226383
  1037826
  1030189
  353219
  1037790
AA9
  968658
AA14
  969768
  1147343
  1201848
  988426
CBM12
  632241
CBM13
  444226
  229256
  1074734
  511688
  969227
  982707
  433031
  889872
  968015
  1074728
  511436
  1284782
  229118
  1076350
  969485
  1285131
  1197772
  885399
  1077727
CBM18+GH16
  1060147
CBM21
  19642
  1073859
  886374
  1202890
  895596
  828234
CBM48+GH13
  938462
CBM50
  880570
  962370
CBM50+CBM50
  1080438
  953793
  1080437
CBM67
  342249
  674775
  1201474
  1072682
  1247589
CBM67+CBM67
  1089767
  164761
  977932
  987643
  1165092
  577257
CBMnc
  1059717

The entry described above is Amanita rubescens Prilba v1.0 (Amarub1).